Organism: Tsukamurella pulmonis. Proteins placed by automatic annotation (unreviewed entries).

Sub-pathway: 5-phospho-alpha-D-ribose 1-diphosphate from D-ribose 5-phosphate (route I)
Step 1 of 1: ribose-phosphate diphosphokinase (EC 2.7.6.1). Genes: prs (SAMN04489765_1264, A0A1H1CL37)
  D-ribose 5-phosphate + ATP = 5-phospho-alpha-D-ribose 1-diphosphate + AMP + H(+) [RHEA:15609]

Pathway: 5-phospho-alpha-D-ribose 1-diphosphate biosynthesis (metabolic intermediate biosynthesis) in Tsukamurella pulmonis.
